Organism: Digitaria exilis
Source: MapMan bin assignment (PLAZA 5.0)

Genes assigned to this bin (9):
Dexi2A01G0033490, Dexi2A01G0034800, Dexi2B01G0033480, Dexi4A01G0023350, Dexi4B01G0022790, Dexi9A01G0018520, Dexi9A01G0034730, Dexi9B01G0018000, Dexi9B01G0033470

MapMan bin: Protein modification > phosphorylation > CAMK protein kinase superfamily > protein kinase (CRK)
Identifier: 18.4.5.5
Parent bin: Protein modification > phosphorylation > CAMK protein kinase superfamily
